Organism: Rattus norvegicus (translated from human by orthology)

Regulation collected from pathway and interaction resources:
1. Mecp2 (Methyl-CpG-binding protein 2) activates [this gene product] [SIGNOR; PMID 18511691]
2. Signalling regulators without a cited paper, each inhibits [this gene product]: A0A8I6AJ02, Gast, Ghrh [Wang]
3. Signalling regulators without a cited paper, each activates [this gene product]: A6HLV7, Cck, Grp [Wang]
4. Creb1 (Cyclic AMP-responsive element-binding protein 1) induces transcription of [this gene product] [ExTRI, GOA, NTNU.Curated; PMID 1347642, 1350057, 1352885, 1655749, 1974651, 7745688, 7799950, 8393039, 8794339]
5. A6KCI3 induces transcription of [this gene product] [ExTRI, GOA; PMID 10766345, 1655749]
6. Elk1 (ETS domain-containing protein Elk-1) induces transcription of [this gene product] [ExTRI, NTNU.Curated; PMID 7499246]
7. Fos (Protein c-Fos) induces transcription of [this gene product] [ExTRI, NTNU.Curated; PMID 1974651]
8. Gata3 induces transcription of [this gene product] [DoRothEA-A, HTRI, HTRIdb, PAZAR, DoRothEA confidence A; PMID 19559773]
9. Nr3c1 induces transcription of [this gene product] [ExTRI, NTNU.Curated; PMID 7914402]

Target: Sst
Identifier: P60042
Protein name: Somatostatin